One subsystem of EMBL GEMs Piscirickettsia litoralis Y2, a genome-scale metabolic model of Piscirickettsia litoralis Y2: 3 reactions and 1 gene.
The model file names no subsystems; reactions are grouped by the subsystem or pathway that their identifiers have in BiGG, VMH, KEGG or MetaCyc, so a group may be only a fragment of its pathway.

1. Pyridoxal-5-phosphate synthase
   Glyceraldehyde 3-phosphate + L-Glutamine + Alpha-D-Ribose 5-phosphate → L-Glutamate + H+ + 3 H2O + Phosphate + Pyridoxal 5'-phosphate  (cytosol)

2. Ornithine transacetylase, EC 2.3.1.35
   N2-Acetyl-L-ornithine + L-Glutamate ⇌ N-Acetyl-L-glutamate + Ornithine  (cytosol)
   Genes: WP_077216856.1

3. Phosphoserine:homoserine phosphotransferase
   L-Homoserine + O-Phospho-L-serine → O-Phospho-L-homoserine + L-Serine  (cytosol)

Subsystem: Amino Acid Metabolism